Organism: Megalodesulfovibrio gigas DSM 1382 = ATCC 19364. Proteins placed by automatic annotation (unreviewed entries).

Member: pyruvate, water dikinase (EC 2.7.9.2). Genes: ppdK (DGI_2250, T2GBN8), DGI_3042 (T2GDU5), DGI_2938 (T2GEG5), DGI_3046 (T2GF17), DGI_2942 (T2GFI9)
  pyruvate + ATP + H2O = phosphoenolpyruvate + AMP + phosphate + 2 H(+) [RHEA:11364]
Member: glucose-6-phosphate isomerase (EC 5.3.1.9). Genes: gpi (DGI_2341, T2GD62)
  alpha-D-glucose 6-phosphate = beta-D-fructose 6-phosphate [RHEA:11816]
Member: triose-phosphate isomerase (EC 5.3.1.1). Genes: tpi (DGI_0332, T2G7J2)
  D-glyceraldehyde 3-phosphate = dihydroxyacetone phosphate [RHEA:18585]

Pathway: gluconeogenesis (carbohydrate biosynthesis) in Megalodesulfovibrio gigas DSM 1382 = ATCC 19364.
